L-methionine biosynthesis via salvage pathway in Bos grunniens

Class: Amino-acid biosynthesis. Proteins placed by automatic annotation (unreviewed entries).

Sub-pathway: S-methyl-5-thio-alpha-D-ribose 1-phosphate from S-methyl-5'-thioadenosine (phosphorylase route)
Step 1 of 1: S-methyl-5'-thioadenosine phosphorylase (EC 2.4.2.28). Genes: MTAP (A0A8B9WD36)
  S-methyl-5'-thioadenosine + phosphate = 5-(methylsulfanyl)-alpha-D-ribose 1-phosphate + adenine [RHEA:11852]

Sub-pathway: L-methionine from S-methyl-5-thio-alpha-D-ribose 1-phosphate
Step 1 of 6: S-methyl-5-thioribose-1-phosphate isomerase (EC 5.3.1.23). Genes: MRI1 (A0A8B9YJ75)
  5-(methylsulfanyl)-alpha-D-ribose 1-phosphate = 5-(methylsulfanyl)-D-ribulose 1-phosphate [RHEA:19989]
Step 2 of 6: methylthioribulose 1-phosphate dehydratase (EC 4.2.1.109). Genes: APIP (A0A8B9Y5S6)
  5-(methylsulfanyl)-D-ribulose 1-phosphate = 5-methylsulfanyl-2,3-dioxopentyl phosphate + H2O [RHEA:15549]
Step 3 of 6: acireductone synthase (EC 3.1.3.77). Genes: ENOPH1 (A0A8B9YLG0)
  5-methylsulfanyl-2,3-dioxopentyl phosphate + H2O = 1,2-dihydroxy-5-(methylsulfanyl)pent-1-en-3-one + phosphate [RHEA:21700]
Step 5 of 6: acireductone dioxygenase (Ni(2+)-requiring) (EC 1.13.11.53); acireductone dioxygenase (Fe(2+)-requiring) (EC 1.13.11.54). Genes: ADI1 (A0A8B9XGG1)
  1,2-dihydroxy-5-(methylsulfanyl)pent-1-en-3-one + O2 = 3-(methylsulfanyl)propanoate + CO + formate + 2 H(+) [RHEA:14161]
  1,2-dihydroxy-5-(methylsulfanyl)pent-1-en-3-one + O2 = 4-methylsulfanyl-2-oxobutanoate + formate + 2 H(+) [RHEA:24504]
Step 5 of 6: acireductone dioxygenase (Fe(2+)-requiring) (EC 1.13.11.54); acireductone dioxygenase (Ni(2+)-requiring) (EC 1.13.11.53). Genes: ADI1 (A0A8B9XGQ9)
  1,2-dihydroxy-5-(methylsulfanyl)pent-1-en-3-one + O2 = 4-methylsulfanyl-2-oxobutanoate + formate + 2 H(+) [RHEA:24504]
  1,2-dihydroxy-5-(methylsulfanyl)pent-1-en-3-one + O2 = 3-(methylsulfanyl)propanoate + CO + formate + 2 H(+) [RHEA:14161]
